Ascorbate and aldarate metabolism - Folsomia candida
KEGG pathway fcd00053
Organism: Folsomia candida (Eukaryotes > Animals > other Arthropods > Springtails)
Genes are placed on KEGG's reference pathway by orthology. The organism may not use every step.
Class: Metabolism > Carbohydrate metabolism

## Ascorbate biosynthesis, animals, glucose-1P => ascorbate (module M00129, complete in this genome)
(1) D-Glucose 1-phosphate => UDP-glucose. UTP + D-Glucose 1-phosphate <=> Diphosphate + UDP-glucose (R00289, EC 2.7.7.9). Catalysed by UTP--glucose-1-phosphate uridylyltransferase: UGP (110848734).
(2) UDP-glucose => UDP-glucuronate. UDP-glucose + H2O + 2 NAD+ <=> UDP-glucuronate + 2 NADH + 2 H+ (R00286, EC 1.1.1.22). Catalysed by UDPglucose 6-dehydrogenase: sgl (110848698).
(3) UDP-glucuronate <=> beta-D-Glucuronoside. UDP-glucuronate + ROH <=> UDP + beta-D-Glucuronoside (R01383, EC 2.4.1.17). Catalysed by glucuronosyltransferase: 110843353, 110843494, 110845448, 110845627, 110847986, 110850300, 110850464, 110851934, 110852203, 110852242, 110852928, 110852938, 110853241, 110853974, 110854016, 110854376, 110856408, 110857699, 110862151, 110862566.
(4) beta-D-Glucuronoside => D-Glucuronate. H2O + beta-D-Glucuronoside <=> D-Glucuronate + Alcohol (R01478, EC 3.2.1.31). Catalysed by beta-glucuronidase: 110844517, 110853054, 110863041.
(5) D-Glucuronate <=> L-Gulonate. L-Gulonate + NADP+ <=> D-Glucuronate + NADPH + H+ (R01481, EC 1.1.1.2). Catalysed by alcohol dehydrogenase (NADP+): 110843489, 110846355, 110859877, 110862703, 110863163.
(6) L-Gulonate <=> L-Gulono-1,4-lactone. L-Gulono-1,4-lactone + H2O <=> L-Gulonate (R02933, EC 3.1.1.17). Catalysed by gluconolactonase: 110852345, 110857370, 110860950.
(7) L-Gulono-1,4-lactone => Ascorbate. L-Gulono-1,4-lactone + Oxygen <=> L-xylo-Hexulonolactone + Hydrogen peroxide (R03184, EC 1.1.3.8). Catalysed by L-gulonolactone oxidase: 110843230, 110844959, 110857910, 110860799. Then: Ascorbate <=> L-xylo-Hexulonolactone (R00647). Non-enzymatic. Alternatively: L-Gulono-1,4-lactone + Oxygen <=> Ascorbate + Hydrogen peroxide (R10053, EC 1.1.3.8). Catalysed by L-gulonolactone oxidase: 110843230, 110844959, 110857910, 110860799.

## Further reactions
* myo-Inositol => D-Glucuronate. myo-Inositol + Oxygen <=> D-Glucuronate + H2O (R01184, EC 1.13.99.1). Catalysed by inositol oxygenase: 110843036.
* UDP-glucuronate => D-Glucuronate. UDP-glucuronate + H2O <=> UDP + D-Glucuronate (R08615, EC 2.4.1.17). Catalysed by glucuronosyltransferase: 110843353, 110843494, 110845448, 110845627, 110847986, 110850300, 110850464, 110851934, 110852203, 110852242, 110852928, 110852938, 110853241, 110853974, 110854016, 110854376, 110856408, 110857699, 110862151, 110862566.
* D-Glucuronolactone <=> D-Glucarate. D-Glucuronolactone + NAD+ + 2 H2O <=> D-Glucarate + NADH + H+ (R02957, EC 1.2.1.3). Catalysed by aldehyde dehydrogenase (NAD+): Aldh (110848255), 110855964, 110862347, 110863339; aldehyde dehydrogenase family 7 member A1: Aldh7A1 (110857963).
* 2,5-Dioxopentanoate <=> 2-Oxoglutarate. 2,5-Dioxopentanoate + NADP+ + H2O <=> 2-Oxoglutarate + NADPH + H+ (R00264, EC 1.2.1.3). Catalysed by aldehyde dehydrogenase (NAD+): Aldh, 110855964, 110862347, 110863339.
* Ascorbate => Dehydroascorbate. Oxygen + 2 Ascorbate <=> 2 Dehydroascorbate + 2 H2O (R00068, EC 1.10.3.3). Catalysed by L-ascorbate oxidase: 110847151, 110848384, 110851898, 110853443.

## Modules complete in this genome
* Ascorbate biosynthesis, animals, glucose-1P => ascorbate (M00129)
